(R)-noradrenaline biosynthesis in Pomatorhinus ruficollis

Class: Catecholamine biosynthesis. Proteins placed by automatic annotation (unreviewed entries).

Sub-pathway: (R)-noradrenaline from dopamine
Step 1 of 1: dopamine beta-monooxygenase (EC 1.14.17.1). Genes: Dbh (PORRUF_R05471, A0A7L4JDD2)
  dopamine + 2 L-ascorbate + O2 = (R)-noradrenaline + 2 monodehydro-L-ascorbate radical + H2O [RHEA:19117]
